Organism: Cladophialophora immunda. Proteins placed by automatic annotation (unreviewed entries).

Member: pyridoxal 5'-phosphate synthase (glutamine hydrolyzing) (EC 4.3.3.6). Genes: PV07_07243 (A0A0D2CAT2)
  aldehydo-D-ribose 5-phosphate + D-glyceraldehyde 3-phosphate + L-glutamine = pyridoxal 5'-phosphate + L-glutamate + phosphate + 3 H2O + H(+) [RHEA:31507]

Pathway: pyridoxal 5'-phosphate biosynthesis (cofactor biosynthesis) in Cladophialophora immunda.
